Protein glycosylation in Corynebacterium liangguodongii

Class: Protein modification. Proteins placed by automatic annotation (unreviewed entries).

Other members. Genes: C3E79_03585 (A0A2S0WD49)
